Biosynthesis of secondary metabolites in Lachancea thermotolerans (part 1 of 6)
Subsystem of ecModel_batch (Yeast-Species-GEMs, ec_Lachancea_thermotolerans_GEM), a genome-scale metabolic model of Lachancea thermotolerans. It holds 890 reactions and 270 genes.

reaction | equation | compartment | EC | gene rule | PMID
r_0020: 2-deoxy-D-arabino-heptulosonate 7-phosphate synthetase | D-erythrose 4-phosphate + H2O + phosphoenolpyruvate => 7-phospho-2-dehydro-3-deoxy-D-arabino-heptonic acid + phosphate | mitochondrion | 2.5.1.54 | ARO3 [C5DE97_LACTC] | -
r_0069: 4-hydroxy-L-threonine synthase | 4-(phosphonooxy)-L-threonine + H2O => 4-hydroxy-L-threonine + phosphate | cytoplasm | 4.2.3.1 | THR4 [C5DBY5_LACTC] | -
r_0100: acetyl-CoA C-acyltransferase (palmitoyl-CoA) | 3-oxooctadecanoyl-CoA + CoA => acetyl-CoA + palmitoyl-CoA | peroxisome | 2.3.1.16 | POT1 [C5DH19_LACTC] | -
r_0301: citrate synthase, peroxisomal | acetyl-CoA + H2O + oxaloacetate => citrate + CoA + H+ | peroxisome | 2.3.3.16 | CIT2 [YCR005C] | -
r_0717: malate synthase | acetyl-CoA + glyoxylate + H2O => (S)-malate + CoA + H+ | peroxisome | 2.3.3.9 | MLS1 [C5DI56_LACTC] | -
r_0715No1: malate dehydrogenase, peroxisomal (No1) | (S)-malate [peroxisome] + NAD [peroxisome] + 1.5432e-05 prot_C5DI45 [cytoplasm] => H+ [peroxisome] + NADH [peroxisome] + oxaloacetate [peroxisome] | several | - | MDH3 [C5DI45_LACTC] | -
r_0218_REVNo1: aspartate transaminase (reversible) (No1) | L-glutamate [peroxisome] + oxaloacetate [peroxisome] + 4.8393e-07 prot_C5DGC6 [cytoplasm] => 2-oxoglutarate [peroxisome] + L-aspartate [peroxisome] | several | - | AAT2 [C5DGC6_LACTC] | -
r_0218No1: aspartate transaminase (No1) | 2-oxoglutarate [peroxisome] + L-aspartate [peroxisome] + 8.6266e-07 prot_C5DGC6 [cytoplasm] => L-glutamate [peroxisome] + oxaloacetate [peroxisome] | several | - | AAT2 [C5DGC6_LACTC] | -
r_1065No1: tyrosine transaminase (No1) | 3-(4-hydroxyphenyl)pyruvate [peroxisome] + L-glutamate [peroxisome] + 4.1459e-07 prot_C5DGC6 [cytoplasm] => 2-oxoglutarate [peroxisome] + L-tyrosine [peroxisome] | several | - | AAT2 [C5DGC6_LACTC] | -
r_0683No1: L-erythro-4-hydroxyglutamate:2-oxoglutarate aminotransferase (No1) | 2-oxoglutarate [peroxisome] + erythro-4-hydroxy-L-glutamic acid [peroxisome] + 8.6266e-07 prot_C5DGC6 [cytoplasm] => 4-hydroxy-2-oxoglutarate [peroxisome] + L-glutamate [peroxisome] | several | - | AAT2 [C5DGC6_LACTC] | -
r_0715_REVNo1: malate dehydrogenase, peroxisomal (reversible) (No1) | H+ [peroxisome] + NADH [peroxisome] + oxaloacetate [peroxisome] + 3.2413e-08 prot_C5DI45 [cytoplasm] => (S)-malate [peroxisome] + NAD [peroxisome] | several | - | MDH3 [C5DI45_LACTC] | -
r_0123: acyl-CoA oxidase (hexadecanoyl-CoA) | oxygen + palmitoyl-CoA => hexadec-2-enoyl-CoA + hydrogen peroxide | peroxisome | 1.3.3.6 | POX1 [C5DLM7_LACTC] | -
r_0847: peroxisomal acyl-CoA thioesterase | H2O + palmitoyl-CoA => CoA + H+ + palmitate | peroxisome | 3.1.2.2 | TES1 [C5DCA5_LACTC] | -
r_0101: acetyl-CoA C-acyltransferase (tetracosanoyl-CoA) | 3-oxohexacosanoyl-CoA + CoA => acetyl-CoA + tetracosanoyl-CoA | peroxisome | 2.3.1.16 | POT1 [C5DH19_LACTC] | -
r_2241: acyl-CoA oxidase (tetracosanoyl-CoA) | oxygen + tetracosanoyl-CoA => hydrogen peroxide + trans-tetracos-2-enoyl-CoA | peroxisome | 1.3.3.6 | POX1 [C5DLM7_LACTC] | -
r_0102: acetyl-CoA C-acyltransferase (myristoyl-CoA) | 3-oxopalmitoyl-CoA + CoA => acetyl-CoA + myristoyl-CoA | peroxisome | 2.3.1.16 | POT1 [C5DH19_LACTC] | -
r_0125: acyl-CoA oxidase (tetradecanoyl-CoA) | myristoyl-CoA + oxygen => hydrogen peroxide + trans-tetradec-2-enoyl-CoA | peroxisome | 1.3.3.6 | POX1 [C5DLM7_LACTC] | -
r_0848: peroxisomal acyl-CoA thioesterase | H2O + myristoyl-CoA => CoA + H+ + myristate | peroxisome | 3.1.2.2 | TES1 [C5DCA5_LACTC] | -
r_0105: acetyl-CoA C-acyltransferase (lauroyl-CoA) | 3-oxotetradecanoyl-CoA + CoA => acetyl-CoA + lauroyl-CoA | peroxisome | 2.3.1.16 | POT1 [C5DH19_LACTC] | -
r_0121: acyl-CoA oxidase (dodecanoyl-CoA) | lauroyl-CoA + oxygen => hydrogen peroxide + trans-dodec-2-enoyl-CoA | peroxisome | 1.3.3.6 | POX1 [C5DLM7_LACTC] | -
r_0845: peroxisomal acyl-CoA thioesterase | H2O + lauroyl-CoA => CoA + H+ + laurate | peroxisome | 3.1.2.2 | TES1 [C5DCA5_LACTC] | -
r_0106: acetyl-CoA C-acyltransferase (octanoyl-CoA) | 3-oxodecanoyl-CoA + CoA => acetyl-CoA + octanoyl-CoA | peroxisome | 2.3.1.16 | POT1 [C5DH19_LACTC] | -
r_0850: peroxisomal acyl-CoA thioesterase | H2O + octanoyl-CoA => CoA + H+ + octanoate | peroxisome | 3.1.2.2 | TES1 [C5DCA5_LACTC] | -
r_2238: acyl-CoA oxidase (octanoyl-CoA) | octanoyl-CoA + oxygen => hydrogen peroxide + trans-oct-2-enoyl-CoA | peroxisome | 1.3.3.6 | POX1 [C5DLM7_LACTC] | -
r_0107: acetyl-CoA C-acyltransferase (decanoyl-CoA) | 3-oxolauroyl-CoA + CoA => acetyl-CoA + decanoyl-CoA | peroxisome | 2.3.1.16 | POT1 [C5DH19_LACTC] | -
r_0120: acyl-CoA oxidase (decanoyl-CoA) | decanoyl-CoA + oxygen => hydrogen peroxide + trans-dec-2-enoyl-CoA | peroxisome | 1.3.3.6 | POX1 [C5DLM7_LACTC] | -
r_0844: peroxisomal acyl-CoA thioesterase | decanoyl-CoA + H2O => CoA + decanoate + H+ | peroxisome | 3.1.2.2 | TES1 [C5DCA5_LACTC] | -
r_0114: acetyl-CoA synthetase nuclear | acetate + ATP + CoA => acetyl-CoA + AMP + diphosphate | nucleus | 6.2.1.1 | ACS2 [YLR153C] | -
r_0122: acyl-CoA oxidase (hexacosanoyl-CoA) | hexacosanoyl-CoA + oxygen => hydrogen peroxide + trans-hexacos-2-enoyl-CoA | peroxisome | 1.3.3.6 | POX1 [C5DLM7_LACTC] | -
r_0143: adenosine monophosphate deaminase | AMP + H+ + H2O => ammonium + IMP | cytoplasm | 3.5.4.6 | AMD1 [C5DM05_LACTC] | -
r_0570_REV: inosine monophosphate cyclohydrolase (reversible) | H2O + IMP => phosphoribosyl-formamido-carboxamide | cytoplasm | 2.1.2.3, 3.5.4.10 | ADE16 [YLR028C] or ADE17 [C5DI18_LACTC] | -
r_0570: inosine monophosphate cyclohydrolase | phosphoribosyl-formamido-carboxamide => H2O + IMP | cytoplasm | 2.1.2.3, 3.5.4.10 | ADE16 [YLR028C] or ADE17 [C5DI18_LACTC] | -
r_0565No1: IMP dehydrogenase (No1) | H2O + IMP + NAD + 0.00011292 prot_C5DFK7 => H+ + NADH + xanthosine-5-phosphate | cytoplasm | - | - | -
r_0912_REV: phosphoribosylaminoimidazolecarboxamide formyltransferase (reversible) | phosphoribosyl-formamido-carboxamide + THF => 10-formyl-THF + AICAR | cytoplasm | 2.1.2.3, 3.5.4.10 | ADE16 [YLR028C] or ADE17 [C5DI18_LACTC] | -
r_0499: glycinamide ribotide transformylase | 10-formyl-THF + 5-phospho-ribosyl-glycineamide => 5'-phosphoribosyl-N-formylglycineamide + H+ + THF | cytoplasm | 2.1.2.2 | ADE8 [C5DLT0_LACTC] | -
r_0079: 5'-phosphoribosylformyl glycinamidine synthetase | 5'-phosphoribosyl-N-formylglycineamide + ATP + H2O + L-glutamine => 5'-phosphoribosyl-N-formylglycineamidine + ADP + H+ + L-glutamate + phosphate | cytoplasm | 6.3.5.3 | ADE6 [C5DF96_LACTC] | -
r_0855: phopshoribosylaminoimidazole synthetase | 5'-phosphoribosyl-N-formylglycineamidine + ATP => 5'-phosphoribosyl-5-aminoimidazole + ADP + 2 H+ + phosphate | cytoplasm | 6.3.3.1, 6.3.4.13 | ADE5,7 [C5DLI3_LACTC] | -
r_0911No1: phosphoribosylaminoimidazole-carboxylase (No1) | 5'-phosphoribosyl-5-aminoimidazole + ATP + CO2 + H2O + 6.9444e-06 prot_C5DJD4 => ADP + H+ + phosphate + phosphoribosyl-carboxy-aminoimidazole | cytoplasm | - | ADE2 [C5DJD4_LACTC] | -
r_0908: phosphoribosyl amino imidazolesuccinocarbozamide synthetase | ATP + L-aspartate + phosphoribosyl-carboxy-aminoimidazole => 5'-phosphoribosyl-4-(N-succinocarboxamide)-5-aminoimidazole + ADP + H+ + phosphate | cytoplasm | 6.3.2.6 | ADE1 [C5DIY2_LACTC] | -
r_0151No1: adenylosuccinate lyase (AICAR) (No1) | 5'-phosphoribosyl-4-(N-succinocarboxamide)-5-aminoimidazole + 3.7037e-05 prot_C5DBK4 => AICAR + fumarate | cytoplasm | - | ADE13 [C5DBK4_LACTC] | -
r_0912: phosphoribosylaminoimidazolecarboxamide formyltransferase | 10-formyl-THF + AICAR => phosphoribosyl-formamido-carboxamide + THF | cytoplasm | 2.1.2.3, 3.5.4.10 | ADE16 [YLR028C] or ADE17 [C5DI18_LACTC] | -
r_0502: glycine hydroxymethyltransferase | L-serine + THF => 5,10-methylenetetrahydrofolate + H2O + L-glycine | cytoplasm | 2.1.2.1 | SHM2 [YLR058C] | -
r_0502_REV: glycine hydroxymethyltransferase (reversible) | 5,10-methylenetetrahydrofolate + H2O + L-glycine => L-serine + THF | cytoplasm | 2.1.2.1 | SHM2 [YLR058C] | -
r_0689: L-serine deaminase | L-serine => ammonium + pyruvate | cytoplasm | 4.3.1.17, 4.3.1.19 | CHA1 [C5DJY9_LACTC] | -
r_0959: pyruvate decarboxylase | H+ + pyruvate => acetaldehyde + CO2 | cytoplasm | 4.1.1.-, 4.1.1.1, 4.1.1.43, 4.1.1.74 | PDC6 [YGR087C] or PDC1 [YLR044C] or PDC5 [YLR134W] | -
r_0095: acetaldehyde condensation | 2 acetaldehyde => (R)-acetoin | cytoplasm | 4.1.1.-, 4.1.1.1, 4.1.1.43, 4.1.1.74 | PDC6 [YGR087C] or PDC1 [YLR044C] or PDC5 [YLR134W] | -
r_0173: aldehyde dehydrogenase (acetaldehyde, NADP) | acetaldehyde + H2O + NADP(+) => acetate + 2 H+ + NADPH | cytoplasm | 1.2.1.4 | ALD6 [YPL061W] | -
r_0112No1: acetyl-CoA synthetase (No1) | acetate + ATP + CoA + 2.9551e-08 prot_C5DMS2 => acetyl-CoA + AMP + diphosphate | cytoplasm | - | ACS1 [C5DMS2_LACTC] | -
r_0024: 2-isopropylmalate synthase | 3-methyl-2-oxobutanoate + acetyl-CoA + H2O => 2-isopropylmalate + CoA + H+ | cytoplasm | 2.3.3.13 | LEU4 [C5DGX9_LACTC] or LEU9 [YOR108W] | -
r_0023_REVNo1: 2-isopropylmalate hydratase (reversible) (No1) | 2-isopropylmalate + 2.9965e-05 prot_C5DHW7 => 2-isopropylmaleic acid + H2O | cytoplasm | - | LEU1 [C5DHW7_LACTC] | -
r_0023No1: 2-isopropylmalate hydratase (No1) | 2-isopropylmaleic acid + H2O + 2.9965e-05 prot_C5DHW7 => 2-isopropylmalate | cytoplasm | - | LEU1 [C5DHW7_LACTC] | -
r_0060_REVNo1: 3-isopropylmalate dehydratase (reversible) (No1) | 2-isopropylmaleic acid + H2O + 2.9965e-05 prot_C5DHW7 => (2R,3S)-3-isopropylmalate | cytoplasm | - | LEU1 [C5DHW7_LACTC] | -
r_0060No1: 3-isopropylmalate dehydratase (No1) | (2R,3S)-3-isopropylmalate + 2.9965e-05 prot_C5DHW7 => 2-isopropylmaleic acid + H2O | cytoplasm | - | LEU1 [C5DHW7_LACTC] | -
r_0061No1: 3-isopropylmalate dehydrogenase (No1) | (2R,3S)-3-isopropylmalate + NAD + 3.0694e-05 prot_C5E3C4 => (2S)-2-isopropyl-3-oxosuccinate + H+ + NADH | cytoplasm | - | LEU2 [C5E3C4_LACTC] | -
r_0029: 2-oxo-4-methyl-3-carboxypentanoate decarboxylation | (2S)-2-isopropyl-3-oxosuccinate + H+ => 4-methyl-2-oxopentanoate + CO2 | cytoplasm | 2.6.1.42 | BAT2 [YJR148W] | -
r_0072: 4-methyl-2-oxopentanoate decarboxylase | 4-methyl-2-oxopentanoate + H+ => 3-methylbutanal + CO2 | cytoplasm | 4.1.1.- | THI3 [C5DC94_LACTC] | -
r_0181: aldehyde dehydrogenase (isoamyl alcohol, NADP) | 3-methylbutanal + H+ + NADPH => isoamylol + NADP(+) | cytoplasm | 1.1.1.2 | ADH7 [C5DHX8_LACTC] or ADH6 [YMR318C] | -
r_0177: aldehyde dehydrogenase (indole-3-acetaldehyde, NADP) | H2O + indol-3-ylacetaldehyde + NADP(+) => 2 H+ + indole-3-acetate + NADPH | cytoplasm | 1.2.1.4 | ALD6 [YPL061W] | -
r_0659: isocitrate dehydrogenase (NADP) | isocitrate + NADP(+) => 2-oxoglutarate + CO2 + NADPH | cytoplasm | 1.1.1.42 | IDP2 [YLR174W] | -
r_0472: glutamate synthase (NADH2) | 2-oxoglutarate + H+ + L-glutamine + NADH => 2 L-glutamate + NAD | cytoplasm | 1.4.1.14 | GLT1 [C5DCP3_LACTC] | -
r_0018: 2-aminoadipate transaminase | 2-oxoadipic acid + L-glutamate => 2-oxoglutarate + L-2-aminoadipate | cytoplasm | 2.6.1.39, 2.6.1.57, 2.6.1.7 | YER152C [C5DNT2_LACTC] or ARO8 [C5DLN0_LACTC] or BNA3 [C5E361_LACTC] | -
r_0663: isoleucine transaminase | 2-oxoglutarate + L-isoleucine => (S)-3-methyl-2-oxopentanoate + L-glutamate | cytoplasm | 2.6.1.42 | BAT2 [YJR148W] | -
r_0064: 3-methyl-2-oxopentanoate decarboxylase | (S)-3-methyl-2-oxopentanoate + H+ => 2-methylbutanal + CO2 | cytoplasm | 4.1.1.-, 4.1.1.1, 4.1.1.43, 4.1.1.74 | THI3 [C5DC94_LACTC] or PDC6 [YGR087C] or PDC1 [YLR044C] or PDC5 [YLR134W] | -
r_0168: aldehyde dehydrogenase (2-methylbutanol, NADP) | 2-methylbutanal + H+ + NADPH => 2-methylbutanol + NADP(+) | cytoplasm | 1.1.1.-, 1.1.1.2 | ADH7 [C5DHX8_LACTC] or YPR1 [YDR368W] or ADH6 [YMR318C] | -
r_0939: prephenate dehydrogenase (NADP) | NADP(+) + prephenate => 3-(4-hydroxyphenyl)pyruvate + CO2 + NADPH | cytoplasm | 1.3.1.13 | TYR1 [C5DIN0_LACTC] | -
r_1063: tyrosine transaminase | 3-(4-hydroxyphenyl)pyruvate + L-glutamate => 2-oxoglutarate + L-tyrosine | cytoplasm | 2.6.1.39, 2.6.1.57 | ARO8 [C5DLN0_LACTC] | -
r_0699: leucine transaminase | 2-oxoglutarate + L-leucine => 4-methyl-2-oxopentanoate + L-glutamate | cytoplasm | 2.6.1.42 | BAT2 [YJR148W] | -
r_0699_REV: leucine transaminase (reversible) | 4-methyl-2-oxopentanoate + L-glutamate => 2-oxoglutarate + L-leucine | cytoplasm | 2.6.1.42 | BAT2 [YJR148W] | -
r_0851: phenylalanine transaminase | 2-oxoglutarate + L-phenylalanine => keto-phenylpyruvate + L-glutamate | cytoplasm | 2.6.1.39, 2.6.1.57 | ARO8 [C5DLN0_LACTC] | -
r_2118: tryptophan transaminase | keto-phenylpyruvate + L-tryptophan => indole-3-pyruvate + L-phenylalanine | cytoplasm | 2.6.1.57, 2.6.1.7 | ARO9 [C5DCW2_LACTC] | -
r_0567: indole-3-pyruvate decarboxylase | H+ + indole-3-pyruvate => CO2 + indol-3-ylacetaldehyde | cytoplasm | 4.1.1.-, 4.1.1.1, 4.1.1.43, 4.1.1.74 | PDC6 [YGR087C] or PDC1 [YLR044C] or PDC5 [YLR134W] | -
r_0186No1: aldehyde dehydrogenase (tryptophol, NAD) (No1) | H+ + indol-3-ylacetaldehyde + NADH + 8.0515e-06 prot_C5E209 => NAD + tryptophol | cytoplasm | - | SFA1 [C5E209_LACTC] | -
r_2117: phenylalanine transaminase | L-phenylalanine + pyruvate => keto-phenylpyruvate + L-alanine | cytoplasm | 2.6.1.57, 2.6.1.7 | ARO9 [C5DCW2_LACTC] | -
r_0851_REV: phenylalanine transaminase (reversible) | keto-phenylpyruvate + L-glutamate => 2-oxoglutarate + L-phenylalanine | cytoplasm | 2.6.1.39, 2.6.1.57 | ARO8 [C5DLN0_LACTC] | -
r_1056: tryptophan transaminase | 2-oxoglutarate + L-tryptophan => indole-3-pyruvate + L-glutamate | cytoplasm | 2.6.1.39, 2.6.1.57 | ARO8 [C5DLN0_LACTC] | -
r_0479: glutamyl-tRNA synthetase | ATP + L-glutamate + tRNA(Glu) => AMP + diphosphate + Glu-tRNA(Glu) | cytoplasm | 6.1.1.17 | GUS1 [C5DLH1_LACTC] | -
r_0538: histidinol-phosphate transaminase | 3-(imidazol-4-yl)-2-oxopropyl dihydrogen phosphate + L-glutamate => 2-oxoglutarate + L-histidinol phosphate | cytoplasm | 2.6.1.9 | HIS5 [C5DMK2_LACTC] | -
r_1087: valine transaminase | 2-oxoglutarate + L-valine => 3-methyl-2-oxobutanoate + L-glutamate | cytoplasm | 2.6.1.42 | BAT2 [YJR148W] | -
r_0062: 3-methyl-2-oxobutanoate decarboxylase | 3-methyl-2-oxobutanoate + H+ => CO2 + isobutyraldehyde | cytoplasm | 4.1.1.-, 4.1.1.1, 4.1.1.43, 4.1.1.74 | PDC6 [YGR087C] or PDC1 [YLR044C] or PDC5 [YLR134W] | -
r_0184: aldehyde dehydrogenase (isobutyl alcohol, NADP) | H+ + isobutyraldehyde + NADPH => isobutanol + NADP(+) | cytoplasm | 1.1.1.2 | ADH7 [C5DHX8_LACTC] or ADH6 [YMR318C] | -
r_0466No1: glucose 6-phosphate dehydrogenase (No1) | D-glucose 6-phosphate + NADP(+) + 3.3467e-06 prot_C5E1X3 => 6-O-phosphono-D-glucono-1,5-lactone + H+ + NADPH | cytoplasm | - | ZWF1 [C5E1X3_LACTC] | -
r_0091: 6-phosphogluconolactonase | 6-O-phosphono-D-glucono-1,5-lactone + H2O => 6-phospho-D-gluconate + H+ | cytoplasm | 3.1.1.31 | SOL4 [C5E1Z3_LACTC] or SOL3 [YHR163W] | -
r_0889No1: phosphogluconate dehydrogenase (No1) | 6-phospho-D-gluconate + NADP(+) + 3.8052e-06 prot_C5DD65 => CO2 + D-ribulose 5-phosphate + NADPH | cytoplasm | - | GND2 [C5DD65_LACTC] | -
r_0982: ribose-5-phosphate isomerase | D-ribulose 5-phosphate => ribose-5-phosphate | cytoplasm | 5.3.1.6 | RKI1 [C5DMD9_LACTC] | -
r_0916: phosphoribosylpyrophosphate synthetase | ATP + ribose-5-phosphate => AMP + H+ + PRPP | cytoplasm | 2.7.6.1 | (PRS1 [C5DFH0_LACTC] and PRS2 [YER099C]) or (PRS1 [C5DFH0_LACTC] and PRS3 [C5DGQ3_LACTC]) or (PRS1 [C5DFH0_LACTC] and PRS4 [C5DE68_LACTC]) or (PRS2 [YER099C] and PRS5 [C5DKQ1_LACTC]) or (PRS4 [C5DE68_LACTC] and PRS5 [C5DKQ1_LACTC]) | -
r_0202: anthranilate phosphoribosyltransferase | anthranilate + PRPP => diphosphate + N-(5-phospho-beta-D-ribosyl)anthranilate | cytoplasm | 2.4.2.18 | TRP4 [C5DJH7_LACTC] | -
r_0913: phosphoribosylanthranilate isomerase | N-(5-phospho-beta-D-ribosyl)anthranilate => 1-(2-carboxyphenylamino)-1-deoxy-D-ribulose 5-phosphate | cytoplasm | 5.3.1.24 | TRP1 [C5DNE4_LACTC] | -
r_0566: indole-3-glycerol-phosphate synthase | 1-(2-carboxyphenylamino)-1-deoxy-D-ribulose 5-phosphate + H+ => 1-C-(indol-3-yl)glycerol 3-phosphate + CO2 + H2O | cytoplasm | 4.1.1.48, 4.1.3.27 | TRP3 [C5DC85_LACTC] | -
r_1055No1: tryptophan synthase (indoleglycerol phosphate) (No1) | 1-C-(indol-3-yl)glycerol 3-phosphate + L-serine + 0.012456 prot_C5DHV1 => glyceraldehyde 3-phosphate + H2O + L-tryptophan | cytoplasm | - | TRP5 [C5DHV1_LACTC] | -
r_0486No1: glyceraldehyde-3-phosphate dehydrogenase (No1) | glyceraldehyde 3-phosphate + NAD + phosphate + 9.5785e-06 prot_C5DNB9 => 1,3-bisphospho-D-glycerate + H+ + NADH | cytoplasm | - | - | -
r_0356No1: diphosphoglyceromutase (No1) | 1,3-bisphospho-D-glycerate + 5.2411e-07 prot_C5DMB1 => 2,3-bisphospho-D-glyceric acid + H+ | cytoplasm | - | GPM1 [C5DMB1_LACTC] | -
r_0356_REVNo1: diphosphoglyceromutase (reversible) (No1) | 2,3-bisphospho-D-glyceric acid + H+ + 5.2411e-07 prot_C5DMB1 => 1,3-bisphospho-D-glycerate | cytoplasm | - | GPM1 [C5DMB1_LACTC] | -
r_0892No1: phosphoglycerate kinase (No1) | 1,3-bisphospho-D-glycerate + ADP + 2.8842e-07 prot_C5E3H6 => 3-phosphonato-D-glycerate(3-) + ATP | cytoplasm | - | PGK1 [C5E3H6_LACTC] | -
arm_r_0893: phosphoglycerate mutase (arm) | 3-phosphonato-D-glycerate(3-) => pmet_r_0893 | cytoplasm | - | YOR283W [C5DF76_LACTC] or GPM1 [C5DMB1_LACTC] | -
r_0893No1: phosphoglycerate mutase (No1) | pmet_r_0893 + 5.2411e-07 prot_C5DF76 => 2-phospho-D-glyceric acid | cytoplasm | - | YOR283W [C5DF76_LACTC] | -
r_0366: enolase | 2-phospho-D-glyceric acid => H2O + phosphoenolpyruvate | cytoplasm | 4.2.1.11 | ERR2 [C5DD60_LACTC] or ENO1 [YGR254W] or ENO2 [YHR174W] or ERR3 [YMR323W] or ERR1 [YOR393W] | -
r_0042: 3-deoxy-D-arabino-heptulosonate 7-phosphate synthetase | D-erythrose 4-phosphate + H2O + phosphoenolpyruvate => 7-phospho-2-dehydro-3-deoxy-D-arabino-heptonic acid + phosphate | cytoplasm | 2.5.1.54 | ARO3 [C5DE97_LACTC] | -
r_0040No1: 3-dehydroquinate synthase (No1) | 7-phospho-2-dehydro-3-deoxy-D-arabino-heptonic acid + 8.9606e-07 prot_C5DN02 => 3-dehydroquinate + phosphate | cytoplasm | - | ARO1 [ARO1_LACTC] | -
r_0039No1: 3-dehydroquinate dehydratase (No1) | 3-dehydroquinate + 8.9606e-07 prot_C5DN02 => 3-dehydroshikimate + H2O | cytoplasm | - | ARO1 [ARO1_LACTC] | -
r_0996No1: shikimate dehydrogenase (No1) | 3-dehydroshikimate + H+ + NADPH + 2.898e-06 prot_C5DN02 => NADP(+) + shikimate | cytoplasm | - | ARO1 [ARO1_LACTC] | -
r_0997No1: shikimate kinase (No1) | ATP + shikimate + 4.6296e-06 prot_C5DN02 => 3-phosphoshikimic acid + ADP + H+ | cytoplasm | - | ARO1 [ARO1_LACTC] | -
r_0065No1: 3-phosphoshikimate 1-carboxyvinyltransferase (No1) | 3-phosphoshikimic acid + phosphoenolpyruvate + 8.2672e-06 prot_C5DN02 => 5-O-(1-carboxyvinyl)-3-phosphoshikimic acid + phosphate | cytoplasm | - | ARO1 [ARO1_LACTC] | -
r_0279No1: chorismate synthase (No1) | 5-O-(1-carboxyvinyl)-3-phosphoshikimic acid + 0.00031928 prot_C5DL16 => chorismate + phosphate | cytoplasm | - | ARO2 [C5DL16_LACTC] | -
r_0203: anthranilate synthase | chorismate + L-glutamine => anthranilate + H+ + L-glutamate + pyruvate | cytoplasm | 4.1.3.27 | TRP2 [C5DE84_LACTC] and TRP3 [C5DC85_LACTC] | -
r_0989: saccharopine dehydrogenase (NADP, L-glutamate forming) | H+ + L-allysine + L-glutamate + NADPH => H2O + L-saccharopine + NADP(+) | cytoplasm | 1.5.1.10 | LYS9 [C5DC40_LACTC] | -
r_0988No1: saccharopine dehydrogenase (NAD, L-lysine forming) (No1) | H2O + L-saccharopine + NAD + 1.4775e-05 prot_C5DDF5 => 2-oxoglutarate + H+ + L-lysine + NADH | cytoplasm | - | LYS1 [C5DDF5_LACTC] | -
r_0018_REV: 2-aminoadipate transaminase (reversible) | 2-oxoglutarate + L-2-aminoadipate => 2-oxoadipic acid + L-glutamate | cytoplasm | 2.6.1.39, 2.6.1.57, 2.6.1.7 | YER152C [C5DNT2_LACTC] or ARO8 [C5DLN0_LACTC] or BNA3 [C5E361_LACTC] | -
r_0663_REV: isoleucine transaminase (reversible) | (S)-3-methyl-2-oxopentanoate + L-glutamate => 2-oxoglutarate + L-isoleucine | cytoplasm | 2.6.1.42 | BAT2 [YJR148W] | -
r_0659_REV: isocitrate dehydrogenase (NADP) (reversible) | 2-oxoglutarate + CO2 + NADPH => isocitrate + NADP(+) | cytoplasm | 1.1.1.42 | IDP2 [YLR174W] | -
r_0662: isocitrate lyase | isocitrate => glyoxylate + succinate | cytoplasm | 4.1.3.1, 4.1.3.30 | ICL1 [C5DBQ2_LACTC] | -
r_0156: alanine glyoxylate aminotransferase | glyoxylate + L-alanine => L-glycine + pyruvate | cytoplasm | 2.6.1.44 | AGX1 [C5DNN3_LACTC] | -
r_0914: phosphoribosylglycinamidine synthetase | 5-phosphoribosylamine + ATP + L-glycine => 5-phospho-ribosyl-glycineamide + ADP + H+ + phosphate | cytoplasm | 6.3.3.1, 6.3.4.13 | ADE5,7 [C5DLI3_LACTC] | -
r_0960: pyruvate decarboxylase (acetoin-forming) | acetaldehyde + H+ + pyruvate => (R)-acetoin + CO2 | cytoplasm | 4.1.1.-, 4.1.1.1, 4.1.1.43, 4.1.1.74 | PDC6 [YGR087C] or PDC1 [YLR044C] or PDC5 [YLR134W] | -
r_2119_REV: tyrosine transaminase (reversible) | L-tyrosine + pyruvate => 3-(4-hydroxyphenyl)pyruvate + L-alanine | cytoplasm | 2.6.1.57, 2.6.1.7 | ARO9 [C5DCW2_LACTC] | -
r_2119: tyrosine transaminase | 3-(4-hydroxyphenyl)pyruvate + L-alanine => L-tyrosine + pyruvate | cytoplasm | 2.6.1.57, 2.6.1.7 | ARO9 [C5DCW2_LACTC] | -
r_1063_REV: tyrosine transaminase (reversible) | 2-oxoglutarate + L-tyrosine => 3-(4-hydroxyphenyl)pyruvate + L-glutamate | cytoplasm | 2.6.1.39, 2.6.1.57 | ARO8 [C5DLN0_LACTC] | -
r_1087_REV: valine transaminase (reversible) | 3-methyl-2-oxobutanoate + L-glutamate => 2-oxoglutarate + L-valine | cytoplasm | 2.6.1.42 | BAT2 [YJR148W] | -
arm_r_0216: aspartate transaminase (arm) | 2-oxoglutarate + L-aspartate => pmet_r_0216 | cytoplasm | - | AAT2 [C5DGC6_LACTC] or AAT1 [C5DGI0_LACTC] | -
r_0216No1: aspartate transaminase (No1) | pmet_r_0216 + 8.6266e-07 prot_C5DGC6 => L-glutamate + oxaloacetate | cytoplasm | - | AAT2 [C5DGC6_LACTC] | -
r_0469No1: glutamate decarboxylase (No1) | H+ + L-glutamate + 4.6874e-06 prot_C5DIP3 => CO2 + gamma-aminobutyrate | cytoplasm | - | GAD1 [C5DIP3_LACTC] | -
arm_r_0216_REV: aspartate transaminase (reversible) (arm) | L-glutamate + oxaloacetate => pmet_r_0216_REV | cytoplasm | - | AAT2 [C5DGC6_LACTC] or AAT1 [C5DGI0_LACTC] | -
r_0216_REVNo1: aspartate transaminase (reversible) (No1) | 4.8393e-07 prot_C5DGC6 + pmet_r_0216_REV => 2-oxoglutarate + L-aspartate | cytoplasm | - | AAT2 [C5DGC6_LACTC] | -
r_0681No1: L-erythro-4-hydroxyglutamate:2-oxoglutarate aminotransferase (No1) | 2-oxoglutarate + erythro-4-hydroxy-L-glutamic acid + 8.6266e-07 prot_C5DGC6 => 4-hydroxy-2-oxoglutarate + L-glutamate | cytoplasm | - | AAT2 [C5DGC6_LACTC] | -
r_0819No1: ornithine transaminase (No1) | 2-oxoglutarate + ornithine + 2.8534e-06 prot_C5DFL2 => L-glutamate + L-glutamic 5-semialdehyde | cytoplasm | - | CAR2 [C5DFL2_LACTC] | -
r_0208: argininosuccinate synthase | ATP + L-aspartate + L-citrulline => (N(omega)-L-arginino)succinic acid + AMP + diphosphate + H+ | cytoplasm | 6.3.4.5 | ARG1 [C5DKQ5_LACTC] | -
r_0207: argininosuccinate lyase | (N(omega)-L-arginino)succinic acid => fumarate + L-arginine | cytoplasm | 4.3.2.1 | ARG4 [YHR018C] | -
r_0452: fumarase, cytoplasmic | fumarate + H2O => (S)-malate | cytoplasm | 4.2.1.2 | FUM1 [C5DER4_LACTC] | -
r_0714: malate dehydrogenase, cytoplasmic | (S)-malate + NAD => H+ + NADH + oxaloacetate | cytoplasm | 1.1.1.37 | MDH2 [C5DJS9_LACTC] | -
r_0884: phosphoenolpyruvate carboxykinase | ATP + oxaloacetate => ADP + CO2 + phosphoenolpyruvate | cytoplasm | 4.1.1.49 | PCK1 [C5DH29_LACTC] | -
r_0366_REV: enolase (reversible) | H2O + phosphoenolpyruvate => 2-phospho-D-glyceric acid | cytoplasm | 4.2.1.11 | ERR2 [C5DD60_LACTC] or ENO1 [YGR254W] or ENO2 [YHR174W] or ERR3 [YMR323W] or ERR1 [YOR393W] | -
arm_r_0893_REV: phosphoglycerate mutase (reversible) (arm) | 2-phospho-D-glyceric acid => pmet_r_0893_REV | cytoplasm | - | YOR283W [C5DF76_LACTC] or GPM1 [C5DMB1_LACTC] | -
r_0893_REVNo1: phosphoglycerate mutase (reversible) (No1) | 5.2411e-07 prot_C5DF76 + pmet_r_0893_REV => 3-phosphonato-D-glycerate(3-) | cytoplasm | - | YOR283W [C5DF76_LACTC] | -
r_0892_REVNo1: phosphoglycerate kinase (reversible) (No1) | 3-phosphonato-D-glycerate(3-) + ATP + 7.8468e-07 prot_C5E3H6 => 1,3-bisphospho-D-glycerate + ADP | cytoplasm | - | PGK1 [C5E3H6_LACTC] | -
r_0486_REVNo1: glyceraldehyde-3-phosphate dehydrogenase (reversible) (No1) | 1,3-bisphospho-D-glycerate + H+ + NADH + 3.7742e-06 prot_C5DNB9 => glyceraldehyde 3-phosphate + NAD + phosphate | cytoplasm | - | - | -
r_1048No1: transaldolase (No1) | glyceraldehyde 3-phosphate + sedoheptulose 7-phosphate + 2.1368e-05 prot_C5DNI7 => D-erythrose 4-phosphate + D-fructose 6-phosphate | cytoplasm | - | TAL1 [C5DNI7_LACTC] | -
r_1050No1: transketolase 2 (No1) | D-erythrose 4-phosphate + D-xylulose 5-phosphate + 2.851e-06 prot_C5DLC4 => D-fructose 6-phosphate + glyceraldehyde 3-phosphate | cytoplasm | - | TKL2 [C5DLC4_LACTC] | -
r_0886No1: phosphofructokinase (No1) | ATP + D-fructose 6-phosphate + 7.7809e-07 prot_C5DBW5 => ADP + D-fructose 1,6-bisphosphate + H+ | cytoplasm | - | PFK1 [C5DBW5_LACTC] | -
r_0449: fructose-bisphosphatase | D-fructose 1,6-bisphosphate + H2O => D-fructose 6-phosphate + phosphate | cytoplasm | 3.1.3.11 | FBP1 [C5DFB7_LACTC] | -
r_0467_REVNo1: glucose-6-phosphate isomerase (reversible) (No1) | D-fructose 6-phosphate + 4.2735e-07 prot_C5DII0 => D-glucose 6-phosphate | cytoplasm | - | PGI1 [C5DII0_LACTC] | -
r_0888: phosphoglucomutase | D-glucose 6-phosphate => D-glucose 1-phosphate | cytoplasm | 5.4.2.2 | PGM2 [YMR105C] or PGM1 [C5DGF0_LACTC] | -
r_0888_REV: phosphoglucomutase (reversible) | D-glucose 1-phosphate => D-glucose 6-phosphate | cytoplasm | 5.4.2.2 | PGM2 [YMR105C] or PGM1 [C5DGF0_LACTC] | -
r_0467No1: glucose-6-phosphate isomerase (No1) | D-glucose 6-phosphate + 2.7778e-07 prot_C5DII0 => D-fructose 6-phosphate | cytoplasm | - | PGI1 [C5DII0_LACTC] | -
r_0723_REVNo1: mannose-6-phosphate isomerase (reversible) (No1) | D-fructose 6-phosphate + 1.9701e-06 prot_C5DJ34 => D-mannose 6-phosphate | cytoplasm | - | PMI40 [C5DJ34_LACTC] | -
r_0723No1: mannose-6-phosphate isomerase (No1) | D-mannose 6-phosphate + 1.3889e-05 prot_C5DJ34 => D-fructose 6-phosphate | cytoplasm | - | PMI40 [C5DJ34_LACTC] | -
r_1048_REVNo1: transaldolase (reversible) (No1) | D-erythrose 4-phosphate + D-fructose 6-phosphate + 1.213e-05 prot_C5DNI7 => glyceraldehyde 3-phosphate + sedoheptulose 7-phosphate | cytoplasm | - | TAL1 [C5DNI7_LACTC] | -
r_0450_REVNo1: fructose-bisphosphate aldolase (reversible) (No1) | dihydroxyacetone phosphate + glyceraldehyde 3-phosphate + 0.13889 prot_C5DGT9 => D-fructose 1,6-bisphosphate | cytoplasm | - | FBA1 [C5DGT9_LACTC] | -
r_0450No1: fructose-bisphosphate aldolase (No1) | D-fructose 1,6-bisphosphate + 6.0386e-06 prot_C5DGT9 => dihydroxyacetone phosphate + glyceraldehyde 3-phosphate | cytoplasm | - | FBA1 [C5DGT9_LACTC] | -
r_0491No1: glycerol-3-phosphate dehydrogenase (NAD) (No1) | dihydroxyacetone phosphate + H+ + NADH + 7.1225e-07 prot_C5DKQ4 => glycerol 3-phosphate + NAD | cytoplasm | - | GPD2 [C5DKQ4_LACTC] | -
r_1054No1: triose-phosphate isomerase (No1) | dihydroxyacetone phosphate + 5.5556e-07 prot_C5DDZ8 => glyceraldehyde 3-phosphate | cytoplasm | - | TPI1 [C5DDZ8_LACTC] | -
r_1049_REVNo1: transketolase 1 (reversible) (No1) | glyceraldehyde 3-phosphate + sedoheptulose 7-phosphate + 2.851e-06 prot_C5DLC4 => D-xylulose 5-phosphate + ribose-5-phosphate | cytoplasm | - | TKL2 [C5DLC4_LACTC] | -
r_1049No1: transketolase 1 (No1) | D-xylulose 5-phosphate + ribose-5-phosphate + 2.851e-06 prot_C5DLC4 => glyceraldehyde 3-phosphate + sedoheptulose 7-phosphate | cytoplasm | - | TKL2 [C5DLC4_LACTC] | -
r_1050_REVNo1: transketolase 2 (reversible) (No1) | D-fructose 6-phosphate + glyceraldehyde 3-phosphate + 2.851e-06 prot_C5DLC4 => D-erythrose 4-phosphate + D-xylulose 5-phosphate | cytoplasm | - | TKL2 [C5DLC4_LACTC] | -
r_0990_REVNo1: sedoheptulose 1,7-bisphosphate D-glyceraldehyde-3-phosphate-lyase (reversible) (No1) | D-erythrose 4-phosphate + dihydroxyacetone phosphate + 0.13889 prot_C5DGT9 => sedoheptulose 1,7-bisphosphate | cytoplasm | - | FBA1 [C5DGT9_LACTC] | -
r_2126: sedoheptulose bisphosphatase | sedoheptulose 1,7-bisphosphate => phosphate + sedoheptulose 7-phosphate | cytoplasm | 3.1.3.37 | SHB17 [C5DKP1_LACTC] | -
r_0887No1: phosphofructokinase (s7p) (No1) | ATP + sedoheptulose 7-phosphate + 7.7809e-07 prot_C5DBW5 => ADP + H+ + sedoheptulose 1,7-bisphosphate | cytoplasm | - | PFK1 [C5DBW5_LACTC] | -
r_0990No1: sedoheptulose 1,7-bisphosphate D-glyceraldehyde-3-phosphate-lyase (No1) | sedoheptulose 1,7-bisphosphate + 0.092593 prot_C5DGT9 => D-erythrose 4-phosphate + dihydroxyacetone phosphate | cytoplasm | - | FBA1 [C5DGT9_LACTC] | -
r_0322_REVNo1: D-fructose 1-phosphate D-glyceraldehyde-3-phosphate-lyase (reversible) (No1) | D-glyceraldehyde + dihydroxyacetone phosphate + 0.13889 prot_C5DGT9 => D-fructose 1-phosphate | cytoplasm | - | FBA1 [C5DGT9_LACTC] | -
r_0322No1: D-fructose 1-phosphate D-glyceraldehyde-3-phosphate-lyase (No1) | D-fructose 1-phosphate + 4.5687e-05 prot_C5DGT9 => D-glyceraldehyde + dihydroxyacetone phosphate | cytoplasm | - | FBA1 [C5DGT9_LACTC] | -
r_0984_REVNo1: ribulose 5-phosphate 3-epimerase (reversible) (No1) | D-xylulose 5-phosphate + 2.1368e-07 prot_C5DKN4 => D-ribulose 5-phosphate | cytoplasm | - | RPE1 [C5DKN4_LACTC] | -
r_0038No1: 3,4-dihydroxy-2-butanone-4-phosphate synthase (No1) | D-ribulose 5-phosphate + 3.9683e-05 prot_C5DEJ3 => 2-hydroxy-3-oxobutyl phosphate + formate + H+ | cytoplasm | - | RIB3 [C5DEJ3_LACTC] | -
r_0967No1: riboflavin synthase (No1) | 2-hydroxy-3-oxobutyl phosphate + 5-amino-6-(D-ribitylamino)uracil + 0.003655 prot_C5DJW7 => 6,7-dimethyl-8-(1-D-ribityl)lumazine + 2 H2O + phosphate | cytoplasm | - | RIB4 [C5DJW7_LACTC] | -
r_0968: riboflavin synthase | 2 6,7-dimethyl-8-(1-D-ribityl)lumazine => 5-amino-6-(D-ribitylamino)uracil + riboflavin | cytoplasm | 2.5.1.9 | RIB5 [C5DHJ7_LACTC] | -
r_0984No1: ribulose 5-phosphate 3-epimerase (No1) | D-ribulose 5-phosphate + 2.1368e-07 prot_C5DKN4 => D-xylulose 5-phosphate | cytoplasm | - | RPE1 [C5DKN4_LACTC] | -
r_1054_REVNo1: triose-phosphate isomerase (reversible) (No1) | glyceraldehyde 3-phosphate + 1.6633e-08 prot_C5DDZ8 => dihydroxyacetone phosphate | cytoplasm | - | TPI1 [C5DDZ8_LACTC] | -
r_0907_REV: phosphopentomutase (reversible) | ribose-5-phosphate => alpha-D-ribose 1-phosphate(2-) | cytoplasm | 5.4.2.2, 5.4.2.7 | PGM1 [C5DGF0_LACTC] or PGM2 [YMR105C] or PRM15 [C5DDU5_LACTC] | -
r_0907: phosphopentomutase | alpha-D-ribose 1-phosphate(2-) => ribose-5-phosphate | cytoplasm | 5.4.2.2, 5.4.2.7 | PGM1 [C5DGF0_LACTC] or PGM2 [YMR105C] or PRM15 [C5DDU5_LACTC] | -
r_0982_REV: ribose-5-phosphate isomerase (reversible) | ribose-5-phosphate => D-ribulose 5-phosphate | cytoplasm | 5.3.1.6 | RKI1 [C5DMD9_LACTC] | -
r_0949_REVNo1: guanosine phosphorylase (reversible) (No1) | alpha-D-ribose 1-phosphate(2-) + guanine + 1.7581e-06 prot_C5E222 => guanosine + phosphate | cytoplasm | - | PNP1 [C5E222_LACTC] | -
r_0949No1: guanosine phosphorylase (No1) | guanosine + phosphate + 4.7081e-06 prot_C5E222 => alpha-D-ribose 1-phosphate(2-) + guanine | cytoplasm | - | PNP1 [C5E222_LACTC] | -
r_0951_REVNo1: inosine phosphorylase (reversible) (No1) | alpha-D-ribose 1-phosphate(2-) + hypoxanthine + 2.1872e-06 prot_C5E222 => inosine + phosphate | cytoplasm | - | PNP1 [C5E222_LACTC] | -
r_0951No1: inosine phosphorylase (No1) | inosine + phosphate + 2.3343e-06 prot_C5E222 => alpha-D-ribose 1-phosphate(2-) + hypoxanthine | cytoplasm | - | PNP1 [C5E222_LACTC] | -
r_0562: hypoxanthine phosphoribosyltransferase (Hypoxanthine) | hypoxanthine + PRPP => diphosphate + IMP | cytoplasm | 2.4.2.8 | HPT1 [C5DLR2_LACTC] | -
r_0527: guanine phosphoribosyltransferase | guanine + PRPP => diphosphate + GMP | cytoplasm | 2.4.2.8 | HPT1 [C5DLR2_LACTC] | -
r_0902_REVNo1: phosphomannomutase (reversible) (No1) | D-mannose 6-phosphate + 2.775e-05 prot_C5DNR1 => D-mannose 1-phosphate | cytoplasm | - | SEC53 [C5DNR1_LACTC] | -
r_0722: mannose-1-phosphate guanylyltransferase | D-mannose 1-phosphate + GTP + H+ => diphosphate + GDP-alpha-D-mannose | cytoplasm | 2.7.7.13 | PSA1 [C5DFC2_LACTC] | -
r_0902No1: phosphomannomutase (No1) | D-mannose 1-phosphate + 6.3131e-05 prot_C5DNR1 => D-mannose 6-phosphate | cytoplasm | - | SEC53 [C5DNR1_LACTC] | -
r_0893_REVNo2: phosphoglycerate mutase (reversible) (No2) | 5.2411e-07 prot_C5DMB1 + pmet_r_0893_REV => 3-phosphonato-D-glycerate(3-) | cytoplasm | - | GPM1 [C5DMB1_LACTC] | -
r_0962No1: pyruvate kinase (No1) | ADP + H+ + phosphoenolpyruvate + 1.1973e-06 prot_C5DG09 => ATP + pyruvate | cytoplasm | - | PYK2 [C5DG09_LACTC] | -
r_0714_REV: malate dehydrogenase, cytoplasmic (reversible) | H+ + NADH + oxaloacetate => (S)-malate + NAD | cytoplasm | 1.1.1.37 | MDH2 [C5DJS9_LACTC] | -
r_0452_REV: fumarase, cytoplasmic (reversible) | (S)-malate => fumarate + H2O | cytoplasm | 4.2.1.2 | FUM1 [C5DER4_LACTC] | -
r_0207_REV: argininosuccinate lyase (reversible) | fumarate + L-arginine => (N(omega)-L-arginino)succinic acid | cytoplasm | 4.3.2.1 | ARG4 [YHR018C] | -
r_0208_REV: argininosuccinate synthase (reversible) | (N(omega)-L-arginino)succinic acid + AMP + diphosphate + H+ => ATP + L-aspartate + L-citrulline | cytoplasm | 6.3.4.5 | ARG1 [C5DKQ5_LACTC] | -
r_0211: asparagine synthase (glutamine-hydrolysing) | ATP + H2O + L-aspartate + L-glutamine => AMP + diphosphate + H+ + L-asparagine + L-glutamate | cytoplasm | 6.3.5.4 | ASN2 [YGR124W] or ASN1 [C5DJ95_LACTC] | -
r_0679: L-asparaginase | H2O + L-asparagine => ammonium + L-aspartate | cytoplasm | 3.5.1.1 | ASP1 [C5E3N2_LACTC] | -
r_0215No1: aspartate kinase (No1) | ATP + L-aspartate + 1.2237e-06 prot_C5DBN1 => 4-phospho-L-aspartate + ADP | cytoplasm | - | HOM3 [C5DBN1_LACTC] | -
r_0219: aspartate-semialdehyde dehydrogenase | 4-phospho-L-aspartate + H+ + NADPH => L-aspartate 4-semialdehyde + NADP(+) + phosphate | cytoplasm | 1.2.1.11 | HOM2 [C5DMV0_LACTC] | -
r_0546No1: homoserine dehydrogenase (NADH) (No1) | H+ + L-aspartate 4-semialdehyde + NADH + 1.2302e-05 prot_C5DFS1 => L-homoserine + NAD | cytoplasm | - | HOM6 [C5DFS1_LACTC] | -
r_0548: homoserine kinase | ATP + L-homoserine => ADP + H+ + O-phospho-L-homoserine | cytoplasm | 2.7.1.39 | THR1 [C5DM98_LACTC] | -
r_1041: threonine synthase | H2O + O-phospho-L-homoserine => L-threonine + phosphate | cytoplasm | 4.2.3.1 | THR4 [C5DBY5_LACTC] | -
r_0692: L-threonine deaminase | L-threonine => 2-oxobutanoate + ammonium | cytoplasm | 4.3.1.17, 4.3.1.19 | CHA1 [C5DJY9_LACTC] | -
r_1040: threonine aldolase | L-threonine => acetaldehyde + L-glycine | cytoplasm | 4.1.2.48 | GLY1 [C5DDR4_LACTC] | -
r_2115: alcohol dehydrogenase, (acetaldehyde to ethanol) | acetaldehyde + H+ + NADH => ethanol + NAD | cytoplasm | 1.1.1.1 | ADH5 [YBR145W] or ADH1 [YOL086C] | -
r_0163: alcohol dehydrogenase (ethanol to acetaldehyde) | ethanol + NAD => acetaldehyde + H+ + NADH | cytoplasm | 1.1.1.1 | ADH2 [YMR303C] | -
r_2116: acetaldehyde dehydrogenase | acetaldehyde + H2O + NAD => acetate + H+ + NADH | cytoplasm | 1.2.1.3 | HFD1 [C5DGE1_LACTC] or ALD2 [C5DL36_LACTC] or ALD5 [C5DFX3_LACTC] or ALD4 [YOR374W] | -
r_0547No1: homoserine dehydrogenase (NADP) (No1) | H+ + L-aspartate 4-semialdehyde + NADPH + 1.2302e-05 prot_C5DFS1 => L-homoserine + NADP(+) | cytoplasm | - | HOM6 [C5DFS1_LACTC] | -
r_0152_REVNo1: adenylosuccinate lyase (reversible) (No1) | AMP + fumarate + 9.5785e-05 prot_C5DBK4 => adenylo-succinate | cytoplasm | - | ADE13 [C5DBK4_LACTC] | -
r_0152No1: adenylosuccinate lyase (No1) | adenylo-succinate + 3.7037e-05 prot_C5DBK4 => AMP + fumarate | cytoplasm | - | ADE13 [C5DBK4_LACTC] | -
r_0206No1: arginase (No1) | H2O + L-arginine + 0.0010288 prot_C5DGY9 => ornithine + urea | cytoplasm | - | CAR1 [C5DGY9_LACTC] | -
r_0816: ornithine carbamoyltransferase | carbamoyl phosphate + ornithine => H+ + L-citrulline + phosphate | cytoplasm | 2.1.3.3 | ARG3 [C5E316_LACTC] | -
r_0817: ornithine decarboxylase | H+ + ornithine => CO2 + putrescine | cytoplasm | 4.1.1.17 | SPE1 [C5DFH4_LACTC] | -
r_0216_REVNo2: aspartate transaminase (reversible) (No2) | 4.8393e-07 prot_C5DGI0 + pmet_r_0216_REV => 2-oxoglutarate + L-aspartate | cytoplasm | - | AAT1 [C5DGI0_LACTC] | -
r_0216No2: aspartate transaminase (No2) | pmet_r_0216 + 8.6266e-07 prot_C5DGI0 => L-glutamate + oxaloacetate | cytoplasm | - | AAT1 [C5DGI0_LACTC] | -
r_2117_REV: phenylalanine transaminase (reversible) | keto-phenylpyruvate + L-alanine => L-phenylalanine + pyruvate | cytoplasm | 2.6.1.57, 2.6.1.7 | ARO9 [C5DCW2_LACTC] | -